Organism: Vaccinium macrocarpon
Source: MapMan bin assignment (PLAZA 5.0)

ATPase components (10):
vmacro02865, vmacro04302, vmacro05200, vmacro08952, vmacro11131, vmacro14769, vmacro17458, vmacro18713, vmacro19744, vmacro22854

Non-ATPase components (22):
vmacro10242 vmacro21543 vmacro12869 vmacro01342 vmacro08395 vmacro13883 vmacro21480 vmacro19238 vmacro07726 vmacro01936 vmacro15524 vmacro17316 vmacro13913 vmacro18406 vmacro02284 vmacro10060 vmacro00239 vmacro13914 vmacro20760 vmacro14210 vmacro04822 vmacro02283

MapMan bin: Protein homeostasis > ubiquitin-proteasome system > 26S proteasome > 19S regulatory particle
Identifier: 19.2.5.2
Parent bin: Protein homeostasis > ubiquitin-proteasome system > 26S proteasome
Child terms with annotated genes: Protein homeostasis > ubiquitin-proteasome system > 26S proteasome > 19S regulatory particle > ATPase components (10); Protein homeostasis > ubiquitin-proteasome system > 26S proteasome > 19S regulatory particle > non-ATPase components (22)
